Pathway: Notch signaling pathway - Ostrea edulis (European flat oyster)
KEGG pathway oed04330
Organism: Ostrea edulis (European flat oyster) (Eukaryotes > Animals > other Protostomes > Mollusks)
Derived from the reference map by orthology, which does not show that the pathway is active here.
Class: Environmental Information Processing > Signal transduction

Interactions and regulation (reference wiring, genes placed by orthology)
  Key: -> activation, -| inhibition, => induced expression, =| repressed expression, --- binding, -+- dissociation, ..> indirect effect, -/- lost interaction, ... state change.
  125681325 [DLL] -> 125659577 [NOTCH1] group (125659577 [NOTCH1], 125678882 [NOTCH1], 125653921 [NOTCH2], 125656766 [NOTCH2], 125659177 [NOTCH2])
  125659577 [NOTCH1] group -> 125660358 [DTX]
  125659577 [NOTCH1] group is linked to 125683099 [RBPSUH] via Notch intracellular domain
  125683099 [RBPSUH] => 125660504 [HES1] group (125660504 [HES1], 125660530 [HES1], 125660546 [HES1], 125665308 [HES1]); 125645612 [HEY]; 130051958 [NRARP]
  125683099 [RBPSUH] --- 125650267 [SNW1]
  125650351 [JAG1] -> 125659577 [NOTCH1] group (inhibition)
  125668371 [ADAM17] group (125668371 [ADAM17], 125680934 [ADAM17], 125681006 [ADAM17], 125681301 [ADAM17]) -> 125659577 [NOTCH1] group
  125652726 [NUMBL] -| 125659577 [NOTCH1] group
  the complex of 125683463 [APH1] + 125652814 [PSEN2] + 125681926 [NCSTN] -> 125659577 [NOTCH1] group
  125679251 [EP300]/125654193 [PCAF] -> 125683099 [RBPSUH]
  125670357 [DVL] -| 125659577 [NOTCH1] group
  the complex of 125668259 [HDAC1_2] + 125657979 [CTBP] -| 125683099 [RBPSUH]
  125660504 [HES1] group -| 125683099 [RBPSUH]
  the complex of 125668259 [HDAC1_2] + 125650086 [GRO] -| 125683099 [RBPSUH]
  the complex of 125668259 [HDAC1_2] + 125667513 [CIR] -| 125683099 [RBPSUH]
  130051958 [NRARP] -| 125683099 [RBPSUH]
  125666259 [ATXN1] -| 125683099 [RBPSUH]

Genes
  125648856: delta-like protein
  125681325: delta-like protein 1 [K06051]
  125650351: protein jagged-1b-like [K06052]
  125659577: fibrillin-2-like [K02599]
  125678882: neurogenic locus notch homolog protein 1-like isoform X1 [K02599]
  125653921: fibropellin-1-like [K20994]
  125656766: fibropellin-1-like [K20994]
  125659177: fibropellin-1-like [K20994]
  125683099: recombining binding protein suppressor of hairless-like [K06053]
  125660504: transcription factor HES-1-like isoform X1 [K06054]
  125660530: transcription factor HES-1-B-like [K06054]
  125660546: transcription factor HES-4-B-like [K06054]
  125665308: transcription factor HES-4-A-like [K06054]
  125645612: hairy/enhancer-of-split related with YRPW motif protein-like [K09091]
  130051958: notch-regulated ankyrin repeat-containing protein B-like [K26480]
  125670357: segment polarity protein dishevelled homolog DVL-3-like isoform X1 [K02353]
  125652726: protein numb-like isoform X1 [K06057]
  125660358: E3 ubiquitin-protein ligase DTX4-like [K06058; EC 2.3.2.27]
  125668371: ADAM 17-like protease [K06059; EC 3.4.24.86]
  125680934: ADAM 17-like protease [K06059; EC 3.4.24.86]
  125681006: ADAM 17-like protease [K06059; EC 3.4.24.86]
  125681301: ADAM 17-like protease [K06059; EC 3.4.24.86]
  125652814: presenilin-1-like [K04522; EC 3.4.23.-]
  125681926: nicastrin-like isoform X1 [K06171]
  125683463: gamma-secretase subunit Aph-1-like isoform X2 [K06172]
  125679251: CREB-binding protein-like isoform X1 [K04498; EC 2.3.1.48]
  125654193: histone acetyltransferase KAT2A-like isoform X1 [K06062; EC 2.3.1.48]
  125650267: SNW domain-containing protein 1-like isoform X1 [K06063]
  125657979: C-terminal-binding protein 1-like isoform X1 [K04496; EC 1.1.1.428]
  125650086: transducin-like enhancer protein 4 isoform X1 [K04497]
  125667513: corepressor interacting with RBPJ 1-like [K06066]
  125668259: probable histone deacetylase 1-B [K06067; EC 3.5.1.98]
  125666259: uncharacterized protein LOC125666259 isoform X1 [K23616]
  125645848: RBPJ-interacting and tubulin-associated protein 1-like [K28984]
